Pathway: Biosynthesis of unsaturated fatty acids - Alteromonas macleodii English Channel 673
KEGG pathway amg01040
Organism: Alteromonas macleodii English Channel 673 (Prokaryotes > Bacteria > other Gammaproteobacteria > Alteromonas)
Genes are placed on KEGG's reference pathway by orthology. The organism may not use every step.
Class: Metabolism > Lipid metabolism

Reactions
- Palmitoyl-CoA => Hexadecanoic acid. Palmitoyl-CoA + H2O <=> CoA + Hexadecanoic acid (R01274, EC 3.1.2.2, 3.1.2.20, 3.1.2.-). Catalysed by acyl-CoA thioesterase I: AMEC673_06465; acyl-CoA thioesterase II: AMEC673_09800.
- Stearoyl-CoA => Oleoyl-CoA. Stearoyl-CoA + 2 Ferrocytochrome b5 + Oxygen + 2 H+ <=> Oleoyl-CoA + 2 Ferricytochrome b5 + 2 H2O (R02222, EC 1.14.19.1). Catalysed by stearoyl-CoA desaturase (Delta-9 desaturase): AMEC673_16090.
- Links Stearoyl-CoA and Oleoyl-CoA. Stearoyl-CoA + NADPH + H+ + Oxygen <=> Oleoyl-CoA + NADP+ + 2 H2O (R12048, EC 1.14.19.-). Catalysed by NADPH-dependent stearoyl-CoA 9-desaturase: AMEC673_05515; stearoyl-CoA 9-desaturase NADPH oxidoreductase: AMEC673_05520.
- Palmitoyl-CoA => Palmitoleoyl-CoA. Palmitoyl-CoA + 2 Ferrocytochrome b5 + Oxygen + 2 H+ <=> Palmitoleoyl-CoA + 2 Ferricytochrome b5 + 2 H2O (R12173, EC 1.14.19.1). Catalysed by stearoyl-CoA desaturase (Delta-9 desaturase): AMEC673_16090.
